Hexose metabolism in Pseudobutyrivibrio xylanivorans DSM 14809

Class: Carbohydrate metabolism. Proteins placed by automatic annotation (unreviewed entries).

Member: aldose 1-epimerase (EC 5.1.3.3). Genes: SAMN02745725_00839 (A0A1M6D362)
  alpha-D-glucose = beta-D-glucose [RHEA:10264]
